Regulon: LOC104820607 targets
Species: Tarenaya hassleriana
Database: PlantRegMap
Product: probable WRKY transcription factor 65
Method: promoter motif matches that lie in conserved elements or pass the FunTFBS conservation filter

Targets with a functional binding site (FunTFBS) (34):
LOC104819039, LOC104813697, LOC104804149, LOC104811794, LOC104817944, LOC104816773, LOC104825838, LOC104817431, LOC104810870, LOC104816091, LOC104814494, LOC104826523, LOC104816275, LOC104798966, LOC104826656, LOC104824598, LOC104811444, LOC104816837, LOC104813570, LOC104817195, LOC104823363, LOC104821849, LOC104804895, LOC104817433, LOC104809977,
LOC104819372, LOC104825841, LOC104819350, LOC104826065, LOC104811588, LOC104813345, LOC104816156, LOC104824163, LOC104799605

Targets with a motif in a conserved element (93):
LOC104806662 LOC104813009 LOC104815257 LOC104827059 LOC104826330 LOC104812126 LOC104820610 LOC104802435 LOC104817524 LOC104804690 LOC104817174 LOC104801756 LOC104800862 LOC104799431 LOC104824621 LOC104827060 LOC104801372 LOC104820183 LOC104800859 LOC104812762 LOC104809983 LOC104824329 LOC104805445 LOC104805930 LOC104820494
LOC104822587 LOC104817671 LOC104823358 LOC104811723 LOC104808215 LOC104805432 LOC104826859 LOC104817404 LOC104804662 LOC104800092 LOC104800138 LOC104810820 LOC104812282 LOC104826413 LOC104811721 LOC104823259 LOC104812579 LOC104802706 LOC104806156 LOC104799438 LOC104816541 LOC104825974 LOC104809004 LOC104804291 LOC104822404
LOC104803324 LOC104803239 LOC104801609 LOC104826983 LOC104798515 LOC104811909 LOC104798794 LOC104826284 LOC104801645 LOC104800657 LOC104803622 LOC104818696 LOC104819168 LOC104826006 LOC104822891 LOC104801204 LOC104806542 LOC104826493 LOC104808059 LOC104811230 LOC104802339 LOC104805213 LOC104813168 LOC104809725 LOC104801177
LOC104803811 LOC104808621 LOC104815914 LOC104817980 LOC104825633 LOC104815003 LOC104819254 LOC104808066 LOC104822948 LOC104808499 LOC104806981 LOC104813007 LOC104801545 TRNAP-AGG LOC104816380 LOC104799697 LOC104825154 LOC104806473
